Organism: Aspergillus sclerotiicarbonarius CBS 121057. Proteins placed by automatic annotation (unreviewed entries).

Other members. Genes: BO78DRAFT_421702 (A0A319DZP8), BO78DRAFT_399712 (A0A319E0L1), BO78DRAFT_472128 (A0A319E147), BO78DRAFT_407760 (A0A319E7D1), BO78DRAFT_364943 (A0A319EVF0), BO78DRAFT_443262 (A0A319EYE1), BO78DRAFT_46135 (A0A319F1P1), BO78DRAFT_423867 (A0A319F6Y1)

Pathway: L-arabinan degradation (glycan metabolism) in Aspergillus sclerotiicarbonarius CBS 121057.
